Type V secretion system in Celerinatantimonas diazotrophica

Genome GCF_914590485.1 (Gammaproteobacteria); 3 of 4 orthologous groups present.

- FhaC, Two-partner (type Vb) secretion system  protein, HlyB/FhaC/ShlB/HecB family (COG2831): LDO33_RS05075 (WP_224054995.1, 595 aa), LDO33_RS16055 (WP_131912430.1, 544 aa)
- TamB, Autotransporter translocation and assembly protein TamB (COG2911): LDO33_RS10955 (WP_131910955.1, 1225 aa)
- Hia, Type Vc autotransporter adhesin, Ata/Hia family (COG5295): LDO33_RS13000 (WP_131911755.1, 2866 aa)
Not found in this genome: EstA (COG5571)
